A KEGG organism pathway
Organism: Mirounga angustirostris (Northern elephant seal) (Eukaryotes > Animals > Mammals > Carnivora)
Genes are placed on KEGG's reference pathway by orthology. The organism may not use every step.
Only part of this genome's gene assignments is listed here.

Interactions and regulation (reference wiring, genes placed by orthology)
* ADCY4/ADCY6/ADCY8 activates 3',5'-Cyclic AMP.
* 3',5'-Cyclic AMP activates PRKACA/PRKACB.
* GNAT3 activates PLCB1 group (PLCB1, PLCB4, PLCB3, PLCB2) and PDE1C/PDE1A/PDE1B.
* PLCB1 group activates D-myo-Inositol 1,4,5-trisphosphate.
* GMP activates GRM4.
* IMP activates GRM4.
* L-Glutamate activates GRM4.
* Acetylcholine activates CHRM3.
* ATP activates P2RX2, P2RX3, P2RY1 and P2RY4.
* 4-Aminobutanoate activates GABBR1/GABBR2 and GABRA4 group (GABRA4, GABRA2, GABRA3, GABRA6, GABRA1, GABRA5).
* Serotonin activates HTR1F group (HTR1F, HTR1E, HTR1B, HTR1A, HTR1D).
* Serotonin activates HTR3A by binding.

Genes
* CHRM3 (123846389): muscarinic acetylcholine receptor M3 [K04131]
* HTR1F (123834502): 5-hydroxytryptamine receptor 1 [K04153]
* HTR1E (123837030): 5-hydroxytryptamine receptor 1 [K04153]
* HTR1B (123837872): 5-hydroxytryptamine receptor 1 [K04153]
* HTR1A (123858323): 5-hydroxytryptamine receptor 1 [K04153]
* HTR1D (123858440): 5-hydroxytryptamine receptor 1 [K04153]
* P2RY1 (123863701): P2Y purinoceptor 1 [K04270]
* P2RY4 (123858192): P2Y purinoceptor 4 [K04271]
* CACNA1A (123834035): voltage-dependent calcium channel P/Q type alpha-1A [K04344]
* PRKACA (123834019): protein kinase A [K04345; EC 2.7.11.11]
* PRKACB (123859456): protein kinase A [K04345; EC 2.7.11.11]
* GRM4 (123836930): metabotropic glutamate receptor 4 [K04607]
* GABBR1 (123837330): gamma-aminobutyric acid type B receptor [K04615]
* GABBR2 (123849224): gamma-aminobutyric acid type B receptor [K04615]
* HTR3A (123856779): 5-hydroxytryptamine receptor 3A [K04819]
* SCNN1A (123844035): amiloride-sensitive sodium channel subunit alpha [K04824]
* ASIC2 (123854767): acid-sensing ion channel 2 [K04828]
* 123839343: voltage-gated sodium channel type II alpha [K04834]
* SCN9A (123839335): voltage-gated sodium channel type IX alpha [K04841]
* CACNA1C (123844091): voltage-dependent calcium channel L type alpha-1C [K04850]
* KCNK5 (123837708): potassium channel subfamily K member 5 [K04916]
* GABRA4 (123847639): gamma-aminobutyric acid receptor subunit alpha [K05175]
* GABRA2 (123847641): gamma-aminobutyric acid receptor subunit alpha [K05175]
* GABRA3 (123849830): gamma-aminobutyric acid receptor subunit alpha [K05175]
* GABRA6 (123853014): gamma-aminobutyric acid receptor subunit alpha [K05175]
* GABRA1 (123862188): gamma-aminobutyric acid receptor subunit alpha [K05175]
* GABRA5 (123862288): gamma-aminobutyric acid receptor subunit alpha [K05175]
* P2RX2 (123852469): P2X purinoceptor 2 [K05216]
* P2RX3 (123857141): P2X purinoceptor 3 [K05217]
* PLCB1 (123851558): phosphatidylinositol phospholipase C, beta [K05858; EC 3.1.4.11]
* PLCB4 (123852066): phosphatidylinositol phospholipase C, beta [K05858; EC 3.1.4.11]
* PLCB3 (123857013): phosphatidylinositol phospholipase C, beta [K05858; EC 3.1.4.11]
* PLCB2 (123861347): phosphatidylinositol phospholipase C, beta [K05858; EC 3.1.4.11]
* ADCY4 (123861481): adenylate cyclase 4 [K08044; EC 4.6.1.1]
* ADCY6 (123843792): adenylate cyclase 6 [K08046; EC 4.6.1.1]
* ADCY8 (123860478): adenylate cyclase 8 [K08048; EC 4.6.1.1]
* PDE1C (123835419): calcium/calmodulin-dependent 3',5'-cyclic nucleotide phosphodiesterase [K13755; EC 3.1.4.17]
* PDE1A (123839050): calcium/calmodulin-dependent 3',5'-cyclic nucleotide phosphodiesterase [K13755; EC 3.1.4.17]
* PDE1B (123843670): calcium/calmodulin-dependent 3',5'-cyclic nucleotide phosphodiesterase [K13755; EC 3.1.4.17]
* GNAT3 (123835826): guanine nucleotide-binding protein G(t) subunit alpha 3 [K19729]

The pathway described above: Taste transduction - Mirounga angustirostris (Northern elephant seal)
KEGG pathway mano04742
Class: Organismal Systems > Sensory system
